A KEGG organism pathway
Organism: Kaistella daneshvariae (Prokaryotes > Bacteria > Bacteroidota > Kaistella)
The steps and any description are KEGG's general ones. This genome's genes are matched to them by orthology.

Reaction sequence 1 (genes listed for only part of it):
1. GTP => 2,5-Diamino-6-(5-phospho-D-ribosylamino)pyrimidin-4(3H)-one. GTP + 4 H2O <=> Formate + 2,5-Diamino-6-(5-phospho-D-ribosylamino)pyrimidin-4(3H)-one + 2 Orthophosphate (R00425, EC 3.5.4.25). Catalysed by GTP cyclohydrolase II: ribA (EIB71_05785); 3,4-dihydroxy 2-butanone 4-phosphate synthase / GTP cyclohydrolase II: ribB (EIB71_02850).
2. 2,5-Diamino-6-(5-phospho-D-ribosylamino)pyrimidin-4(3H)-one => 5-Amino-6-(5'-phosphoribosylamino)uracil. 2,5-Diamino-6-(5-phospho-D-ribosylamino)pyrimidin-4(3H)-one + H2O <=> 5-Amino-6-(5'-phosphoribosylamino)uracil + Ammonia (R03459, EC 3.5.4.26). Catalysed by diaminohydroxyphosphoribosylaminopyrimidine deaminase / 5-amino-6-(5-phosphoribosylamino)uracil reductase: ribD (EIB71_08530).
3. 5-Amino-6-(5'-phosphoribosylamino)uracil => 5-Amino-6-(5'-phospho-D-ribitylamino)uracil. 5-Amino-6-(5'-phospho-D-ribitylamino)uracil + NADP+ <=> 5-Amino-6-(5'-phosphoribosylamino)uracil + NADPH + H+ (R03458, EC 1.1.1.193). Catalysed by diaminohydroxyphosphoribosylaminopyrimidine deaminase / 5-amino-6-(5-phosphoribosylamino)uracil reductase: ribD.
4. 5-Amino-6-(5'-phospho-D-ribitylamino)uracil => 5-Amino-6-(1-D-ribitylamino)uracil. Reaction R07280. No gene is listed for this step.
5. New starting compound: D-Ribulose 5-phosphate => L-3,4-Dihydroxybutan-2-one 4-phosphate. D-Ribulose 5-phosphate <=> L-3,4-Dihydroxybutan-2-one 4-phosphate + Formate (R07281, EC 4.1.99.12). Catalysed by 3,4-dihydroxy 2-butanone 4-phosphate synthase / GTP cyclohydrolase II: ribB.
6. 5-Amino-6-(1-D-ribitylamino)uracil + L-3,4-Dihydroxybutan-2-one 4-phosphate => 6,7-Dimethyl-8-(D-ribityl)lumazine. 5-Amino-6-(1-D-ribitylamino)uracil + L-3,4-Dihydroxybutan-2-one 4-phosphate <=> 6,7-Dimethyl-8-(D-ribityl)lumazine + 2 H2O + Orthophosphate (R04457, EC 2.5.1.78). Catalysed by 6,7-dimethyl-8-ribityllumazine synthase: EIB71_03820.
7. 6,7-Dimethyl-8-(D-ribityl)lumazine => Riboflavin. 2 6,7-Dimethyl-8-(D-ribityl)lumazine <=> Riboflavin + 5-Amino-6-(1-D-ribitylamino)uracil (R00066, EC 2.5.1.9). Catalysed by riboflavin synthase: EIB71_06905.
8. Riboflavin => FMN. ATP + Riboflavin <=> ADP + FMN (R00549, EC 2.7.1.26). Catalysed by riboflavin kinase / FMN adenylyltransferase: EIB71_10495.
9. FMN => FAD. ATP + FMN <=> Diphosphate + FAD (R00161, EC 2.7.7.2). Catalysed by riboflavin kinase / FMN adenylyltransferase: EIB71_10495.

Compounds on the reference map, across all species:
FAD; GTP; FMN; D-Ribulose 5-phosphate; Dimethylallyl diphosphate; Riboflavin; Ribitol; Reduced riboflavin; 5-Amino-6-(5'-phosphoribosylamino)uracil; 2,5-Diamino-6-(5-phospho-D-ribosylamino)pyrimidin-4(3H)-one; FADH2; Prenol; Lumichrome; Reduced FMN; Dimethylbenzimidazole; 6,7-Dimethyl-8-(D-ribityl)lumazine; 5-Amino-6-(5'-phospho-D-ribitylamino)uracil; 5-Amino-6-(1-D-ribitylamino)uracil; 7-Hydroxy-6-methyl-8-ribityllumazine; L-3,4-Dihydroxybutan-2-one 4-phosphate; 2-Amino-5-formylamino-6-(5-phospho-D-ribosylamino)pyrimidin-4(3H)-one; 2,5-Diamino-6-(5-phospho-D-ribitylamino)pyrimidin-4(3H)-one; Dimethylallyl phosphate; Prenylated FMNH2

The pathway described above: Riboflavin metabolism - Kaistella daneshvariae
KEGG pathway kda00740
Class: Metabolism > Metabolism of cofactors and vitamins

Related pathways:
- Pentose phosphate pathway; Pentose and glucuronate interconversions; Purine metabolism; Porphyrin metabolism; Terpenoid backbone biosynthesis
